L-histidine degradation into L-glutamate in Bartonella fuyuanensis

Class: Amino-acid degradation. Proteins placed by automatic annotation (unreviewed entries).

Sub-pathway: N-formimidoyl-L-glutamate from L-histidine
Step 1 of 3: histidine ammonia-lyase (EC 4.3.1.3). Genes: hutH (GGR08_000974, A0A840E3D4)
  L-histidine = trans-urocanate + NH4(+) [RHEA:21232]
